A KEGG organism pathway
Organism: Gleimia hominis (Prokaryotes > Bacteria > Actinomycetota > Gleimia)
Derived from the reference map by orthology, which does not show that the pathway is active here.

Reactions
  Xylitol <=> D-Xylulose. Xylitol + NAD+ <=> D-Xylulose + NADH + H+ (R01896, EC 1.1.1.14). Catalysed by L-iditol 2-dehydrogenase: CJ187_005780.
  D-Xylulose <=> D-Xylulose 5-phosphate. ATP + D-Xylulose <=> ADP + D-Xylulose 5-phosphate (R01639, EC 2.7.1.17). Catalysed by xylulokinase: CJ187_006245.
  D-Glucose 1-phosphate => UDP-glucose. UTP + D-Glucose 1-phosphate <=> Diphosphate + UDP-glucose (R00289, EC 2.7.7.9). Catalysed by UTP--glucose-1-phosphate uridylyltransferase: CJ187_006190.
  D-Xylose <=> D-Xylulose (R01432, EC 5.3.1.5). Catalysed by xylose isomerase: xylA (CJ187_006250).
  D-Ribulose 5-phosphate <=> D-Xylulose 5-phosphate (R01529, EC 5.1.3.1). Catalysed by ribulose-phosphate 3-epimerase: rpe (CJ187_003255).
  D-Ribulose <=> D-Ribulose 5-phosphate. ATP + D-Ribulose <=> ADP + D-Ribulose 5-phosphate (R01526, EC 2.7.1.16). Catalysed by L-ribulokinase: CJ187_000115.
  L-Arabinose <=> L-Ribulose (R01761, EC 5.3.1.4). Catalysed by L-arabinose isomerase: araA (CJ187_000985).
  L-Ribulose <=> L-Ribulose 5-phosphate. ATP + L-Ribulose <=> ADP + L-Ribulose 5-phosphate (R02439, EC 2.7.1.16). Catalysed by L-ribulokinase: CJ187_000115.
  L-Ribulose 5-phosphate <=> D-Xylulose 5-phosphate (R05850, EC 5.1.3.4). Catalysed by L-ribulose-5-phosphate 4-epimerase: CJ187_000120, CJ187_000990.

Name of this pathway: Pentose and glucuronate interconversions - Gleimia hominis
KEGG pathway ghm00040
Class: Metabolism > Carbohydrate metabolism
